Pathway: Integrin signaling - Callithrix jacchus (white-tufted-ear marmoset)
KEGG pathway cjc04518
Organism: Callithrix jacchus (white-tufted-ear marmoset) (Eukaryotes > Animals > Mammals > Primates)
Derived from the reference map by orthology, which does not show that the pathway is active here.

[Interactions and regulation (reference wiring, genes placed by orthology)]
- LAMC3 group (LAMC3, LAMB4, LAMA1, LAMA2, LAMA3, LAMA5, LAMA4, LAMB1, LAMB2, LAMB3, LAMC1, LAMC2) activates the complex of ITGB1 + ITGA3.
- VCAM1 activates the complex of ITGA9 + ITGB1.
- FN1 activates the complex of ITGB1 + ITGA5.
- FN1 activates the complex of ITGAV + ITGB1.
- COL1A1 group (COL1A1, COL1A2, COL2A1, COL4A4, COL4A3, COL4A6, COL4A1, COL4A2, COL4A5, COL6A2, COL6A3, COL6A6, COL6A1, COL6A5, COL9A1, COL9A3, COL9A2, LOC100408489) activates the complex of ITGB1 + ITGA1.
- LAMC3 group activates the complex of ITGB1 + ITGA1.
- COL1A1 group activates the complex of ITGA2 + ITGB1.
- LAMC3 group activates the complex of ITGA2 + ITGB1.
- CHAD activates the complex of ITGA2 + ITGB1.
- RELN activates the complex of ITGB1 + ITGA3.
- THBS4 group (THBS4, COMP, THBS3, THBS2, THBS1) activates the complex of ITGB1 + ITGA3.
- LAMC3 group activates the complex of ITGB1 + ITGA6.
- SPP1 activates the complex of ITGA9 + ITGB1.
- TNR group (TNR, TNN, TNXB, TNC) activates the complex of ITGA9 + ITGB1.
- VCAM1 activates the complex of ITGB1 + ITGA4.
- CDH1 activates ITGB7.
- ICAM1/ICAM2/ICAM3 activates the complex of ITGAL + ITGB2.
- C3 activates the complex of ITGAM + ITGB2.
- ICAM1 activates the complex of ITGAM + ITGB2.
- FGA/FGB/FGG activates the complex of ITGAM + ITGB2.
- FN1 activates the complex of ITGA8 + ITGB1.
- VTN activates the complex of ITGA8 + ITGB1.
- TNR group activates the complex of ITGA8 + ITGB1.
- FBN1 activates the complex of ITGB1 + ITGA5.
- DSPP activates the complex of ITGB1 + ITGA5.
- SPP1 activates the complex of ITGB1 + ITGA5.
- THBS4 group activates the complex of ITGB1 + ITGA5.
- SPP1 activates the complex of ITGAV + ITGB1.
- VTN activates the complex of ITGAV + ITGB1.
- VTN activates the complex of ITGAV + ITGB3.
- FN1 activates the complex of ITGAV + ITGB3.
- VWF activates the complex of ITGAV + ITGB3.
- SPP1 activates the complex of ITGAV + ITGB3.
- COL1A1 group activates the complex of ITGA10 + ITGB1.
- COL1A1 group activates the complex of ITGA11 + ITGB1.
- LAMC3 group activates the complex of ITGB1 + ITGA7.
- LAMC3 group activates the complex of ITGA6 + ITGB4.
- FN1 activates the complex of ITGA4 + ITGB7.
- FN1 activates the complex of ITGB1 + ITGA4.
- SPP1 activates the complex of ITGB1 + ITGA4.
- THBS4 group activates the complex of ITGB1 + ITGA4.
- VCAM1 activates the complex of ITGA4 + ITGB7.
- C3 activates the complex of ITGAX + ITGB2.
- ICAM1 activates the complex of ITGAX + ITGB2.
- FGA/FGB/FGG activates the complex of ITGAX + ITGB2.
- ICAM3 activates the complex of ITGAD + ITGB2.
- VCAM1 activates the complex of ITGAD + ITGB2.
- FGA/FGB/FGG activates the complex of ITGAD + ITGB2.
- The complex of NPNT + FREM1/FREM2 + FRAS1 activates the complex of ITGA8 + ITGB1.
- FN1 activates the complex of ITGA2B + ITGB3.
- VWF activates the complex of ITGA2B + ITGB3.
- THBS4 group activates the complex of ITGA2B + ITGB3.
- FGA/FGB/FGG activates the complex of ITGA2B + ITGB3.
- THBS4 group activates the complex of ITGAV + ITGB3.
- VTN activates the complex of ITGAV + ITGB5.
- IBSP activates the complex of ITGAV + ITGB5.
- SPP1 activates the complex of ITGAV + ITGB5.
- DMP1 activates the complex of ITGAV + ITGB3.
- FGA/FGB/FGG activates the complex of ITGAV + ITGB3.
- TGFB1 activates the complex of ITGAV + ITGB5.
- SPP1 activates the complex of ITGA4 + ITGB7.
- FN1 activates the complex of ITGAD + ITGB2.
- VTN activates the complex of ITGA2B + ITGB3.
- FN1 activates the complex of ITGB6 + ITGAV.
- TNR group activates the complex of ITGB6 + ITGAV.
- FN1 activates the complex of ITGB8 + ITGAV.
- DSPP activates the complex of ITGB6 + ITGAV.
- TGFB1 activates the complex of ITGB6 + ITGAV.
- TGFB1 activates the complex of ITGB8 + ITGAV.
- CHAD group (LAMC3, CHAD, COL1A1, COL1A2, COL2A1, COL4A4, COL4A3, COL4A6, COL4A1, COL4A2, COL4A5, COL6A2, COL6A3, COL6A6, COL6A1, COL6A5, COL9A1, COL9A3, COL9A2, THBS4, COMP, THBS3, THBS2, FREM1, FREM2, DMP1, DSPP, FBN1, FGA, FGB, FGG, LAMB4, FN1, NPNT, LAMA1, LAMA2, TNR, TNN, TNXB, TNC, IBSP, ICAM1, ICAM2, ICAM3, LAMA3, LAMA5, LAMA4, LAMB1, LAMB2, LAMB3, LAMC1, LAMC2, RELN, SPP1, TGFB1, THBS1, C3, VCAM1, VTN, VWF, FRAS1, CDH1, LOC100408489) activates the complex of ITGB1 group (ITGB1, ITGB2, ITGB3, ITGB4, ITGB5, ITGB6, ITGB7, ITGB8) + ITGA11 group (ITGA11, ITGA6, ITGA1, ITGA2, ITGA2B, ITGA3, ITGA4, ITGA5, ITGA7, ITGA9, ITGAD, ITGAL, ITGAM, ITGAV, ITGAX, ITGA10, ITGA8).
- The complex of ITGB1 group + ITGA11 group activates FLNA/FLNB, TLN2/TLN1, VCL, PXN, ACTN4/ACTN1, FERMT2/FERMT1/FERMT3, the complex of PARVA/PARVB/PARVG + LIMS1/LIMS2 + ILK, PTK2 and SRC.
- PXN activates ACTB group (ACTB, ACTG1, 100388094 [ACTB_G1], 100398645 [ACTB_G1], 100401391 [ACTB_G1], 100404409 [ACTB_G1], 100406907 [ACTB_G1], 100410882 [ACTB_G1], 100412618 [ACTB_G1], 118150586 [ACTB_G1]).
- VCL activates ACTB group.
- TLN2/TLN1 activates ACTB group.
- FLNA/FLNB activates ACTB group.
- The complex of PARVA/PARVB/PARVG + LIMS1/LIMS2 + ILK activates ACTB group and ARHGEF6.
- ARHGEF6 activates RAC1 group (RAC1, RAC2, RAC3, 100895294 [RAC1]) and CDC42.
- CDC42 indirectly activates ACTB group.
- RAC1 group indirectly activates ACTB group.
- ACTN4/ACTN1 activates ACTB group.
- SRC activates PIK3R1 group (PIK3R1, PIK3R2, PIK3R3, PIK3CB, PIK3CD, PIK3CA).
- PIK3R1 group indirectly activates AKT2/AKT3/AKT1.
- AKT2/AKT3/AKT1 activates MTOR by phosphorylation.
- PTK2 activates PIK3R1 group.
- ILK inhibits GSK3B by phosphorylation.
- ILK activates AKT2/AKT3/AKT1 by phosphorylation.
- GSK3B inhibits CTNNB1 by phosphorylation.
- CTNNB1 indirectly activates CCND1 group (CCND1, CCND2, CCND3, 100399312 [CCND1]).
- EGF group (EGF, VEGFC, VEGFD, HGF, IGF1, PDGFA, PDGFB, PGF, PDGFC, PDGFD, VEGFA, VEGFB) activates EGFR group (EGFR, ERBB2, FLT1, FLT4, IGF1R, KDR, MET, PDGFRA, PDGFRB).
- EGFR group binds NCK2.
- NCK2 binds LIMS1/LIMS2.

[Genes]
- PIK3CB (100391655): phosphatidylinositol 4,5-bisphosphate 3-kinase catalytic subunit beta isoform isoform X2 [K00922; EC 2.7.1.153]
- PIK3CD (100398849): phosphatidylinositol 4,5-bisphosphate 3-kinase catalytic subunit delta isoform isoform X1 [K00922; EC 2.7.1.153]
- PIK3CA (100403494): phosphatidylinositol 4,5-bisphosphate 3-kinase catalytic subunit alpha isoform [K00922; EC 2.7.1.153]
- CTNNB1 (100395047): catenin beta-1 isoform X1 [K02105]
- PIK3R1 (100392639): phosphatidylinositol 3-kinase regulatory subunit alpha isoform X2 [K02649]
- PIK3R2 (100406689): phosphatidylinositol 3-kinase regulatory subunit beta [K02649]
- PIK3R3 (100414659): phosphatidylinositol 3-kinase regulatory subunit gamma isoform X2 [K02649]
- GSK3B (100387683): glycogen synthase kinase-3 beta isoform X1 [K03083; EC 2.7.11.26]
- VWF (100396684): von Willebrand factor [K03900]
- FGA (100388648): LOW QUALITY PROTEIN: fibrinogen alpha chain [K03903]
- FGB (100392644): fibrinogen beta chain [K03904]
- FGG (100402436): fibrinogen gamma chain isoform X1 [K03905]
- C3 (100400501): complement C3 [K03990]
- EGF (100388651): pro-epidermal growth factor isoform X1 [K04357]
- PDGFA (100412906): platelet-derived growth factor subunit A isoform X4 [K04359]
- EGFR (100412158): epidermal growth factor receptor isoform X1 [K04361; EC 2.7.10.1]
- PDGFRA (100412331): platelet-derived growth factor receptor alpha precursor [K04363; EC 2.7.10.1]
- RAC1 (100404109): ras-related C3 botulinum toxin substrate 1 isoform X1 [K04392]
- 100895294: LOW QUALITY PROTEIN: ras-related C3 botulinum toxin substrate 1-like [K04392]
- CDC42 (100404291): cell division control protein 42 homolog isoform X1 [K04393]
- FLNA (100385221): filamin-A isoform X1 [K04437]
- AKT2 (100388080): RAC-beta serine/threonine-protein kinase isoform X1 [K04456; EC 2.7.11.1]
- AKT3 (100399039): RAC-gamma serine/threonine-protein kinase isoform X6 [K04456; EC 2.7.11.1]
- AKT1 (100404447): RAC-alpha serine/threonine-protein kinase isoform X1 [K04456; EC 2.7.11.1]
- 100399312: G1/S-specific cyclin-D1-like [K04503]
- CCND1 (103796419): G1/S-specific cyclin-D1 [K04503]
- THBS4 (100391538): thrombospondin-4 [K04659]
- COMP (100391690): cartilage oligomeric matrix protein [K04659]
- THBS3 (100397101): thrombospondin-3 isoform X3 [K04659]
- THBS2 (100401976): thrombospondin-2 isoform X1 [K04659]
- ERBB2 (100391332): receptor tyrosine-protein kinase erbB-2 isoform X1 [K05083; EC 2.7.10.1]
- IGF1R (100408399): insulin-like growth factor 1 receptor isoform X3 [K05087; EC 2.7.10.1]
- PDGFRB (100389852): platelet-derived growth factor receptor beta [K05089; EC 2.7.10.1]
- FLT1 (100413680): vascular endothelial growth factor receptor 1 isoform X1 [K05096; EC 2.7.10.1]
- FLT4 (100388404): LOW QUALITY PROTEIN: vascular endothelial growth factor receptor 3 [K05097; EC 2.7.10.1]
- KDR (100407045): vascular endothelial growth factor receptor 2 isoform X1 [K05098; EC 2.7.10.1]
- MET (100408551): hepatocyte growth factor receptor [K05099; EC 2.7.10.1]
- VEGFA (100389629): vascular endothelial growth factor A isoform X1 [K05448]
- VEGFC (100395294): vascular endothelial growth factor C isoform X1 [K05449]
- VEGFD (100407908): vascular endothelial growth factor D isoform X1 [K05449]
- PDGFC (100393010): platelet-derived growth factor C isoform X1 [K05450]
- PDGFD (100398033): platelet-derived growth factor D isoform X1 [K05450]
- IGF1 (100394985): insulin-like growth factor I isoform X2 [K05459]
- HGF (100385966): hepatocyte growth factor isoform X2 [K05460]
- LAMC1 (100401710): laminin subunit gamma-1 [K05635]
- LAMB1 (100400907): laminin subunit beta-1 [K05636]
- LAMA1 (100403734): laminin subunit alpha-1 isoform X1 [K05637]
- LAMA2 (100405831): laminin subunit alpha-2 isoform X1 [K05637]
- CDH1 (100398679): cadherin-1 [K05689]
- 100388094: actin, cytoplasmic 2 [K05692]
- 100398645: actin, cytoplasmic 2-like [K05692]
- 100401391: actin, cytoplasmic 2-like [K05692]
- 100404409: actin, cytoplasmic 1-like [K05692]
- ACTB (100406296): actin, cytoplasmic 1 [K05692]
- 100406907: actin, cytoplasmic 2-like [K05692]
- ACTG1 (100409006): actin, cytoplasmic 2 [K05692]
- 100410882: actin, cytoplasmic 2-like [K05692]
- 100412618: actin, cytoplasmic 1 [K05692]
- 118150586: actin, cytoplasmic 2-like [K05692]
- ACTN4 (100392168): alpha-actinin-4 isoform X2 [K05699]
- ACTN1 (100406377): alpha-actinin-1 isoform X1 [K05699]
- VCL (100410985): vinculin isoform X2 [K05700]
- SRC (100386165): proto-oncogene tyrosine-protein kinase Src isoform X1 [K05704; EC 2.7.10.2]
- FN1 (100405983): fibronectin isoform X2 [K05717]
- ITGAL (100390790): integrin alpha-L isoform X1 [K05718]
- ITGB1 (100394145): integrin beta-1 isoform X1 [K05719]
- PTK2 (100395283): focal adhesion kinase 1 isoform X9 [K05725; EC 2.7.10.2]
- ARHGEF6 (100390616): rho guanine nucleotide exchange factor 6 isoform X5 [K05729]
- PXN (103795442): paxillin isoform X1 [K05760]
- COL1A1 (100386176): collagen alpha-1(I) chain [K06236]
- COL1A2 (100411438): collagen alpha-2(I) chain isoform X1 [K06236]
- COL4A4 (100388461): collagen alpha-4(IV) chain [K06237]
- COL4A3 (100388823): collagen alpha-3(IV) chain isoform X1 [K06237]
- COL4A6 (100394953): collagen alpha-6(IV) chain isoform X1 [K06237]
- COL4A1 (100400812): collagen alpha-1(IV) chain [K06237]
- COL4A2 (100405184): collagen alpha-2(IV) chain [K06237]
- COL4A5 (100409842): collagen alpha-5(IV) chain isoform X1 [K06237]
- COL6A2 (100404862): collagen alpha-2(VI) chain isoform X1 [K06238]
- COL6A3 (100407319): collagen alpha-3(VI) chain [K06238]
- COL6A6 (100407758): collagen type VI alpha [K06238]
- COL6A1 (100408376): collagen alpha-1(VI) chain [K06238]
- LOC100408489 (100408489): collagen type VI alpha [K06238]
- COL6A5 (100413876): collagen alpha-5(VI) chain [K06238]
- LAMA3 (100401798): LOW QUALITY PROTEIN: laminin subunit alpha-3 [K06240]
- LAMA5 (103792989): LOW QUALITY PROTEIN: laminin subunit alpha-5 [K06240]
- LAMA4 (100396274): laminin subunit alpha-4 isoform X1 [K06241]
- LAMB2 (100389118): laminin subunit beta-2 isoform X1 [K06243]
- LAMB3 (100400492): laminin subunit beta-3 [K06244]
- LAMB4 (100401649): laminin subunit beta-4 [K06245]
- LAMC2 (100401336): laminin subunit gamma-2 [K06246]
- LAMC3 (100403136): laminin subunit gamma-3 isoform X1 [K06247]
- CHAD (100384970): chondroadherin [K06248]
- RELN (100403212): reelin isoform X5 [K06249; EC 3.4.21.-]
- SPP1 (100412217): osteopontin [K06250]
- VTN (100401491): vitronectin [K06251]
- TNR (100395051): tenascin-R isoform X1 [K06252]
- TNN (100395776): tenascin-N [K06252]
- TNXB (100396269): tenascin-X isoform X1 [K06252]
- TNC (100414580): tenascin isoform X1 [K06252]
- IBSP (100413274): bone sialoprotein 2 [K06253]
- TLN2 (100392824): talin-2 isoform X2 [K06271]
- TLN1 (100408584): talin-1 isoform X2 [K06271]
- ILK (100406751): integrin-linked protein kinase isoform X1 [K06272; EC 2.7.11.1]
- PARVA (100395254): parvin [K06275]
- PARVB (100407746): parvin [K06275]
- PARVG (100408108): parvin [K06275]
- ITGAM (100389341): integrin alpha-M isoform X1 [K06461]
- ITGAX (100396593): integrin alpha-X precursor [K06462]
- ITGB2 (100402685): integrin beta-2 isoform X2 [K06464]
- ITGA2B (100408748): integrin alpha-IIb [K06476]
- ITGA1 (100404358): integrin alpha-1 isoform X1 [K06480]
- ITGA2 (100403636): integrin alpha-2 isoform X1 [K06481]
- ITGA3 (100386753): integrin alpha-3 isoform X1 [K06482]
- ITGA4 (100389291): integrin alpha-4 isoform X1 [K06483]
- ITGA5 (100386674): integrin alpha-5 [K06484]
- ITGA6 (100403557): integrin alpha-6 isoform X7 [K06485]
- ICAM3 (108587722): intercellular adhesion molecule 3 [K06486]
- ITGAV (100389906): integrin alpha-V [K06487]
- ICAM1 (100393866): intercellular adhesion molecule 1 [K06490]
- ITGB3 (100386042): integrin beta-3 isoform X1 [K06493]
- ICAM2 (100414504): intercellular adhesion molecule 2 [K06523]
- ITGB4 (100398837): integrin beta-4 isoform X1 [K06525]
- VCAM1 (100385357): vascular cell adhesion protein 1 [K06527]
- ITGA7 (100401654): integrin alpha-7 isoform X3 [K06583]
- ITGA8 (100404891): integrin alpha-8 [K06584]
- ITGA9 (100399269): integrin alpha-9 isoform X1 [K06585]
- ITGA10 (100400720): integrin alpha-10 isoform X1 [K06586]
- ITGA11 (100397792): integrin alpha-11 [K06587]
- ITGB5 (100395279): integrin beta-5 isoform X1 [K06588]
- ITGB6 (100401625): integrin beta-6 isoform X4 [K06589]
- ITGB7 (100402863): integrin beta-7 isoform X1 [K06590]
- ITGB8 (100401019): integrin beta-8 isoform X1 [K06591]
- ITGAD (100396949): LOW QUALITY PROTEIN: integrin alpha-D [K06594]
- NPNT (100405330): nephronectin isoform X1 [K06824]
- FBN1 (100391128): fibrillin-1 isoform X1 [K06825]
- MTOR (100406608): serine/threonine-protein kinase mTOR [K07203; EC 2.7.11.1]
- RAC2 (100395636): ras-related C3 botulinum toxin substrate 2 [K07860]
- RAC3 (100400756): ras-related C3 botulinum toxin substrate 3 isoform X1 [K07861]
- COL9A1 (100403892): collagen alpha-1(IX) chain isoform X1 [K08131]
- COL9A3 (100403902): LOW QUALITY PROTEIN: collagen alpha-3(IX) chain [K08131]
- COL9A2 (100405504): collagen alpha-2(IX) chain isoform X1 [K08131]
- CCND2 (100390172): G1/S-specific cyclin-D2 [K10151]
- CCND3 (100408249): G1/S-specific cyclin-D3 isoform X1 [K10152]
- TGFB1 (100401979): transforming growth factor beta-1 proprotein isoform X2 [K13375]
- THBS1 (100390178): thrombospondin-1 [K16857]
- VEGFB (100400081): vascular endothelial growth factor B isoform X1 [K16858]
- PGF (100386568): placenta growth factor isoform X1 [K16859]
- FERMT1 (100407542): fermitin family homolog 1 isoform X1 [K17082]
- FERMT2 (100396326): fermitin family homolog 2 isoform X1 [K17083]
- FERMT3 (100410010): fermitin family homolog 3 isoform X1 [K17084]
- PDGFB (100388628): platelet-derived growth factor subunit B isoform X1 [K17386]
- COL2A1 (100400909): collagen alpha-1(II) chain [K19719]
- NCK2 (100401429): cytoplasmic protein NCK2 isoform X1 [K19862]
- DMP1 (100414727): dentin matrix acidic phosphoprotein 1 isoform X1 [K23328]
- LIMS1 (100385872): LIM and senescent cell antigen-like-containing domain protein 1 isoform X3 [K23354]
- LIMS2 (100405487): LIM and senescent cell antigen-like-containing domain protein 2 isoform X1 [K23354]
- FRAS1 (100389869): extracellular matrix organizing protein FRAS1 isoform X1 [K23379]
- FREM1 (100399010): FRAS1-related extracellular matrix protein 1 isoform X1 [K23380]
- FREM2 (100411058): FRAS1-related extracellular matrix protein 2 isoform X1 [K23380]
- DSPP (100395778): dentin sialophosphoprotein [K23573]
- FLNB (100394911): filamin-B [K27392]
